Organism: Castanea mollissima
Source: PlantRegMap (part 19 of 24)

Genes with the motif in their promoter, continued:
g42582, g39846, augustus_masked-scaffold02934-abinit-gene-0.2, g28859, g4422, augustus_masked-scaffold00457-abinit-gene-0.4, g20597, g70728, g78245, maker-scaffold02515-augustus-gene-0.18, g43672, g69845, g51824, augustus_masked-scaffold01366-abinit-gene-0.10, g30471, g43033, g65992, snap_masked-scaffold13361-abinit-gene-0.3, maker-scaffold19500-augustus-gene-0.2, augustus_masked-scaffold09882-abinit-gene-0.2, augustus_masked-scaffold10576-abinit-gene-0.1, g12328, g20590, g42649, g36662,
g3406, g17917, maker-scaffold01616-snap-gene-0.28, g42987, g11416, g24945, g7771, g67594, g34179, g5882, g20462, g19261, augustus_masked-scaffold02530-abinit-gene-0.4, augustus_masked-scaffold07068-abinit-gene-0.5, augustus_masked-scaffold02887-abinit-gene-0.5, g3257, g27202, augustus_masked-scaffold02139-abinit-gene-0.7, maker-scaffold07023-augustus-gene-0.13, maker-scaffold00483-augustus-gene-1.7, augustus_masked-scaffold00362-abinit-gene-0.10, g56093, g26379, augustus_masked-scaffold06782-abinit-gene-0.2, g59041,
g33409, g34732, maker-scaffold00101-augustus-gene-0.31, g32856, g44225, g17102, maker-scaffold05544-augustus-gene-0.8, g10654, g31730, augustus_masked-scaffold02925-abinit-gene-0.0, g71902, augustus_masked-scaffold17028-abinit-gene-0.1, g22263, g59669, g53565, g18082, g55879, g48685, maker-scaffold03524-augustus-gene-0.25, g30298, augustus_masked-scaffold07507-abinit-gene-0.2, maker-scaffold16132-snap-gene-0.4, g45755, augustus_masked-scaffold05557-abinit-gene-0.0, g8342,
g32626, g20727, g68832, augustus_masked-scaffold13557-abinit-gene-0.2, g3317, augustus_masked-scaffold07569-abinit-gene-0.3, g56533, g14000, maker-scaffold05307-snap-gene-0.6, augustus_masked-scaffold10439-abinit-gene-0.0, augustus_masked-scaffold05009-abinit-gene-0.0, g3588, g14638, g73276, g63085, snap_masked-scaffold03734-abinit-gene-0.20, g32016, g11083, maker-scaffold01073-augustus-gene-0.29, g13129, g60345, augustus_masked-scaffold05334-abinit-gene-0.2, snap_masked-scaffold11400-abinit-gene-0.5, g60805, maker-scaffold01493-augustus-gene-0.35,
g27431, maker-scaffold01009-augustus-gene-0.44, maker-scaffold12765-augustus-gene-0.11, g40150, g2038, g2174, augustus_masked-scaffold17073-abinit-gene-0.1, augustus_masked-scaffold02865-abinit-gene-0.6, maker-scaffold30163-augustus-gene-0.3, maker-scaffold03429-augustus-gene-0.20, g35063, g18668, g41824, g19001, g23964, maker-scaffold00630-snap-gene-0.33, g21492, g26614, g62699, maker-scaffold06082-snap-gene-0.17, maker-scaffold00824-augustus-gene-0.20, g40251, maker-scaffold07399-augustus-gene-0.6, augustus_masked-scaffold00043-abinit-gene-1.4, g22524,
g35408, g71698, augustus_masked-scaffold09920-abinit-gene-0.2, maker-scaffold19553-augustus-gene-0.5, g47609, g71320, g28987, maker-scaffold06607-augustus-gene-0.12, augustus_masked-scaffold05948-abinit-gene-0.2, augustus_masked-scaffold04388-abinit-gene-0.7, g13978, maker-scaffold00751-augustus-gene-0.30, g8303, g4640, g5479, g16157, g38546, snap_masked-scaffold00493-abinit-gene-1.12, g9252, g35233, g34247, maker-scaffold08948-snap-gene-0.8, g52907, g16187, g51594,
g27489, maker-scaffold02504-snap-gene-0.26, maker-scaffold04775-augustus-gene-0.15, g55120, maker-scaffold14908-augustus-gene-0.5, g11658, g2909, g68821, g58228, augustus_masked-scaffold08173-abinit-gene-0.1, augustus_masked-scaffold05957-abinit-gene-0.3, maker-scaffold00391-augustus-gene-1.22, g73827, g27684, g8194, g13235, g4576, g15403, maker-scaffold00012-augustus-gene-1.34, g20495, g13287, maker-scaffold05745-snap-gene-0.20, augustus_masked-scaffold02789-abinit-gene-0.0, maker-scaffold01611-augustus-gene-0.30, g55721,
g39890, g43002, augustus_masked-scaffold27982-abinit-gene-0.0, g40570, g61881, maker-scaffold06906-snap-gene-0.18, g55248, g20665, maker-scaffold00437-augustus-gene-0.30, augustus_masked-scaffold03471-abinit-gene-0.0, g15609, augustus_masked-scaffold24125-abinit-gene-0.0, maker-scaffold05334-snap-gene-0.31, augustus_masked-scaffold08309-abinit-gene-0.3, g51349, maker-scaffold00899-augustus-gene-0.37, g25333, g70199, maker-scaffold10020-augustus-gene-0.8, g2010, g14557, g51936, g8439, g36502, g13917,
g16555, g25096, g11787, maker-scaffold05930-snap-gene-0.25, g34703, g27570, g72336, g22161, maker-scaffold03983-snap-gene-0.25, g23483, g53919, augustus_masked-scaffold00873-abinit-gene-0.3, g26465, g26540, maker-scaffold00918-augustus-gene-0.38, g55680, maker-scaffold09141-snap-gene-0.8, maker-scaffold04242-snap-gene-0.15, maker-scaffold00010-augustus-gene-1.34, g31831, g14728, g12549, g42336, g31599, g71356,
maker-scaffold08872-snap-gene-0.12, g36729, g7039, maker-scaffold09760-augustus-gene-0.8, snap_masked-scaffold02124-abinit-gene-0.16, g60375, maker-scaffold25557-augustus-gene-0.3, g7149, g29938, g41464, g17956, augustus_masked-scaffold00770-abinit-gene-0.7, g65334, g41194, g49443, g35218, maker-scaffold02823-snap-gene-0.36, g27125, g4256, maker-scaffold05130-augustus-gene-0.14, g23787, g12355, maker-scaffold08176-augustus-gene-0.5, g42115, g63805,
g5506, g29159, g7413, g23782, g65908, g39776, g43767, augustus_masked-scaffold05104-abinit-gene-0.0, g5189, g39708, g20980, g66974, g5965, augustus_masked-scaffold03151-abinit-gene-0.0, g52525, g5201, augustus_masked-scaffold00363-abinit-gene-0.3, g58184, maker-scaffold00289-snap-gene-1.22, snap_masked-scaffold07096-abinit-gene-0.8, g44968, g39363, maker-scaffold04510-snap-gene-0.17, g27656, g49020,
maker-scaffold01659-snap-gene-0.25, augustus_masked-scaffold10377-abinit-gene-0.1, maker-scaffold03552-snap-gene-0.20, maker-scaffold06774-augustus-gene-0.13, maker-scaffold00198-augustus-gene-0.44, g28815, g11789, g28001, g33089, augustus_masked-scaffold00053-abinit-gene-1.4, augustus_masked-scaffold32015-abinit-gene-0.0, maker-scaffold00490-snap-gene-0.44, g27241, g1315, maker-scaffold03350-snap-gene-0.23, g41966, g36917, maker-scaffold01538-augustus-gene-0.20, maker-scaffold21208-snap-gene-0.2, maker-scaffold03626-augustus-gene-0.22, g38592, maker-scaffold12091-augustus-gene-0.7, g8206, augustus_masked-scaffold18336-abinit-gene-0.0, g32307,
g34122, g25846, maker-scaffold03877-snap-gene-0.22, g39083, g10723, maker-scaffold06819-augustus-gene-0.13, g12034, g72943, g57848, g37439, maker-scaffold00426-snap-gene-0.40, g11634, maker-scaffold03298-snap-gene-0.22, maker-scaffold00263-snap-gene-1.33, g61712, g27701, g26903, g41415, g2983, g7898, g60344, augustus_masked-scaffold05368-abinit-gene-0.1, g4001, g23614, g25083,
g42058, g33380, g11953, g53577, augustus_masked-scaffold00251-abinit-gene-1.6, g3316, maker-scaffold05856-augustus-gene-0.15, g44859, maker-scaffold10006-snap-gene-0.7, g12978, maker-scaffold12546-augustus-gene-0.10, g56599, g12076, g10504, g714, g76745, g41734, g56887, g41008, maker-scaffold03281-snap-gene-0.28, maker-scaffold00017-snap-gene-2.30, g2879, g6705, augustus_masked-scaffold20233-abinit-gene-0.0, maker-scaffold06628-augustus-gene-0.16,
g42825, maker-scaffold00009-augustus-gene-1.31, g69495, maker-scaffold02908-augustus-gene-0.25, g24508, g41380, augustus_masked-scaffold19653-abinit-gene-0.0, g18675, maker-scaffold02993-snap-gene-0.21, maker-scaffold06753-augustus-gene-0.22, g27716, g583, augustus_masked-scaffold05134-abinit-gene-0.4, g30289, g34403, g29067, maker-scaffold04951-augustus-gene-0.13, g147, g78092, maker-scaffold05411-augustus-gene-0.18, g6409, g30657, maker-scaffold00111-augustus-gene-0.29, g20356, maker-scaffold07529-augustus-gene-0.3,
g28263, g26528, g21599, g13566, g35537, maker-scaffold22455-augustus-gene-0.2, g60923, g71235, maker-scaffold09115-augustus-gene-0.6, g23679, maker-scaffold06560-snap-gene-0.17, g17274, g25529, g37272, g31345, g14741, g26625, maker-scaffold01727-snap-gene-0.42, augustus_masked-scaffold02543-abinit-gene-0.6, g47516, g16657, g53931, augustus_masked-scaffold29502-abinit-gene-0.0, g69417, g16523,
g60881, maker-scaffold02877-snap-gene-0.22, g33654, g41687, g25966, g63464, g65987, maker-scaffold03824-augustus-gene-0.11, g7305, maker-scaffold01542-augustus-gene-0.45, g10580, g8223, g38343, g30763, g59645, g19468, maker-scaffold03666-augustus-gene-0.15, g12607, g51580, g54554, g16695, g27382, g57208, g61981, maker-scaffold03351-augustus-gene-0.25,
g7475, maker-scaffold00763-augustus-gene-0.26, maker-scaffold00083-snap-gene-0.34, maker-scaffold04950-augustus-gene-0.16, g23192, g61776, g40616, g10896, maker-scaffold12621-snap-gene-0.8, g15793, augustus_masked-scaffold01045-abinit-gene-0.3, g43196, g12982, g14784, maker-scaffold12134-augustus-gene-0.3, g29186, g13029, maker-scaffold00796-snap-gene-0.50, maker-scaffold07937-snap-gene-0.19, g24154, g74362, g60032, maker-scaffold00750-augustus-gene-0.23, g61235, g49078,
g32045, g69036, maker-scaffold06874-snap-gene-0.7, g39847, g69292, maker-scaffold01136-snap-gene-0.44, maker-scaffold13328-augustus-gene-0.6, g57763, maker-scaffold01215-augustus-gene-0.36, maker-scaffold01590-augustus-gene-0.40, g41260, g51621, augustus_masked-scaffold03959-abinit-gene-0.4, g77645, augustus_masked-scaffold00666-abinit-gene-0.2, maker-scaffold05569-augustus-gene-0.17, augustus_masked-scaffold10583-abinit-gene-0.1, g71278, g30661, g51128, maker-scaffold09100-augustus-gene-0.9, g13610, augustus_masked-scaffold06278-abinit-gene-0.7, augustus_masked-scaffold08295-abinit-gene-0.0, g11534,
g60259, maker-scaffold10910-augustus-gene-0.4, maker-scaffold03296-snap-gene-0.18, g26296, maker-scaffold08788-augustus-gene-0.4, maker-scaffold04070-augustus-gene-0.9, maker-scaffold12336-augustus-gene-0.8, g25933, g27903, g61848, g56382, g15885, g24285, g77763, augustus_masked-scaffold02485-abinit-gene-0.7, augustus_masked-scaffold16195-abinit-gene-0.0, g16091, g42041, maker-scaffold15309-snap-gene-0.5, g43915, maker-scaffold27692-snap-gene-0.3, augustus_masked-scaffold15468-abinit-gene-0.2, g51968, g44353, g64092,
g13400, maker-scaffold13542-augustus-gene-0.4, g15160, g29732, g20538, maker-scaffold01396-snap-gene-0.27, maker-scaffold07817-snap-gene-0.9, maker-scaffold23682-snap-gene-0.3, maker-scaffold03367-snap-gene-0.13, maker-scaffold01708-augustus-gene-0.18, maker-scaffold15072-snap-gene-0.8, g45635, g30168, snap_masked-scaffold08997-abinit-gene-0.6, g4254, maker-scaffold25854-snap-gene-0.4, maker-scaffold00197-augustus-gene-0.26, g39761, maker-scaffold04848-snap-gene-0.22, maker-scaffold25073-augustus-gene-0.2, g43570, g7245, maker-scaffold09076-augustus-gene-0.11, augustus_masked-scaffold09329-abinit-gene-0.1, maker-scaffold02234-snap-gene-0.31,
snap_masked-scaffold08168-abinit-gene-0.7, g5492, g34882, maker-scaffold03931-snap-gene-0.16, g69914, maker-scaffold13544-snap-gene-0.7, g22974, g8812, g63037, g48674, g59657, g37787, g68411, maker-scaffold01981-snap-gene-0.28, maker-scaffold01764-snap-gene-0.17, g41959, g14551, g31287, g9933, augustus_masked-scaffold00137-abinit-gene-0.5, g29062, augustus_masked-scaffold01668-abinit-gene-0.6, g19070, maker-scaffold03473-snap-gene-0.22, maker-scaffold00415-snap-gene-1.17,
augustus_masked-scaffold00245-abinit-gene-1.0, g5192, g41777, g36032, g27315, maker-scaffold01200-augustus-gene-0.27, g32690, g64747, maker-scaffold00760-snap-gene-0.43, g56179, augustus_masked-scaffold01710-abinit-gene-0.4, g72487, maker-scaffold08583-augustus-gene-0.13, g58687, g17841, g67947, g17362, maker-scaffold08237-augustus-gene-0.12, g76862, g39625, g60377, snap_masked-scaffold04723-abinit-gene-0.12, g11478, g36161, g70852,
g68185, g72794, g23562, g22350, g58209, g6157, g2032, maker-scaffold10988-augustus-gene-0.9, augustus_masked-scaffold05573-abinit-gene-0.1, augustus_masked-scaffold03558-abinit-gene-0.0, augustus_masked-scaffold20787-abinit-gene-0.1, g55750, maker-scaffold05868-snap-gene-0.10, augustus_masked-scaffold05656-abinit-gene-0.6, g59160, maker-scaffold18894-snap-gene-0.3, augustus_masked-scaffold08615-abinit-gene-0.0, augustus_masked-scaffold02846-abinit-gene-0.2, g34658, maker-scaffold00574-snap-gene-0.37, maker-scaffold01818-augustus-gene-0.23, g47230, g67514, maker-scaffold05663-augustus-gene-0.16, g24731,
g24302, g56147, g59762, g36637, maker-scaffold05537-augustus-gene-0.12, augustus_masked-scaffold01322-abinit-gene-0.7, g39015, g1776, maker-scaffold03945-augustus-gene-0.23, g72950, g34409, g38302, augustus_masked-scaffold08804-abinit-gene-0.6, g11204, g57949, g24574, maker-scaffold07415-augustus-gene-0.11, maker-scaffold03236-augustus-gene-0.13, maker-scaffold09036-augustus-gene-0.7, g5118, maker-scaffold00480-augustus-gene-0.36, maker-scaffold00444-augustus-gene-0.51, g18857, augustus_masked-scaffold17760-abinit-gene-0.0, g55261,
g54417, maker-scaffold13752-snap-gene-0.7, g48948, maker-scaffold11411-augustus-gene-0.3, g39327, g29672, g27705, g32458, augustus_masked-scaffold01832-abinit-gene-0.5, g3880, g21758, g9551, maker-scaffold01797-snap-gene-0.25, g41263, augustus_masked-scaffold01862-abinit-gene-0.8, maker-scaffold19500-snap-gene-0.4, snap_masked-scaffold05859-abinit-gene-0.4, g19356, g35950, g13702, maker-scaffold05518-augustus-gene-0.2, augustus_masked-scaffold00665-abinit-gene-0.1, g52457, augustus_masked-scaffold29527-abinit-gene-0.0, maker-scaffold19266-augustus-gene-0.2,
g54667, g71621, g23305, g33516, g69366, g31823, g10781, g32694, g37830, snap_masked-scaffold00394-abinit-gene-0.18, g43577, g41034, g42238, augustus_masked-scaffold01130-abinit-gene-0.1, g3342, g69410, g10281, augustus_masked-scaffold03724-abinit-gene-0.8, maker-scaffold16270-augustus-gene-0.4, g75686, g76153, g74741, maker-scaffold03899-augustus-gene-0.19, g18188, g72584,
g57801, augustus_masked-scaffold07922-abinit-gene-0.3, augustus_masked-scaffold06764-abinit-gene-0.1, g875, maker-scaffold01734-snap-gene-0.28, maker-scaffold12363-augustus-gene-0.4, maker-scaffold08205-augustus-gene-0.12, maker-scaffold03618-augustus-gene-0.16, g7385, g58330, g8908, maker-scaffold00365-snap-gene-1.16, g14564, maker-scaffold26953-augustus-gene-0.2, g40052, g11743, g9853, g30700, g28336, snap_masked-scaffold12397-abinit-gene-0.6, augustus_masked-scaffold06347-abinit-gene-0.0, g582, g10350, maker-scaffold10681-augustus-gene-0.8, snap_masked-scaffold06052-abinit-gene-0.9,
maker-scaffold04948-snap-gene-0.21, snap_masked-scaffold01766-abinit-gene-0.5, augustus_masked-scaffold33204-abinit-gene-0.0, maker-scaffold02608-snap-gene-0.38, g49737, maker-scaffold00462-snap-gene-1.17, g44101, maker-scaffold01089-snap-gene-0.46, g18890, g24362, g26320, g28666, g47111, g35709, g48204, g37251, maker-scaffold11713-augustus-gene-0.12, g52091, maker-scaffold00837-augustus-gene-0.50, g29447, g35945, maker-scaffold11644-snap-gene-0.8, g27785, g44072, augustus_masked-scaffold07256-abinit-gene-0.0,
g39658, g14181, g27179, g60384, g51489, g67038, g39349, g32824, g30455, g66161, maker-scaffold02255-augustus-gene-0.22, g13450, g5063, g37490, g67183, augustus_masked-scaffold00538-abinit-gene-0.3, g28921, g73646, g53714, augustus_masked-scaffold03880-abinit-gene-0.10, maker-scaffold04948-augustus-gene-0.20, g161, g72045, g15335, g2118,
augustus_masked-scaffold12874-abinit-gene-0.0, g25078, g35472, g39670, g24857, maker-scaffold02648-snap-gene-0.13, augustus_masked-scaffold07656-abinit-gene-0.0, maker-scaffold00364-snap-gene-1.13, g6967, maker-scaffold03643-augustus-gene-0.22, maker-scaffold01816-augustus-gene-0.19, g18297, maker-scaffold00052-augustus-gene-1.52, g49638, g43704, g56473, g11609, g64392, g74062, augustus_masked-scaffold18006-abinit-gene-0.0, g28493, g65620, maker-scaffold02413-augustus-gene-0.30, maker-scaffold00770-augustus-gene-0.40, g1137,
g33437, g55565, maker-scaffold00214-snap-gene-1.30, g51599, g62930, g51083, augustus_masked-scaffold18754-abinit-gene-0.0, g30761, maker-scaffold05917-snap-gene-0.12, maker-scaffold00387-augustus-gene-0.24, g56840, g6416, g6391, g77798, g51484, g74745, augustus_masked-scaffold04752-abinit-gene-0.2, augustus_masked-scaffold01027-abinit-gene-0.11, g35406, maker-scaffold17120-snap-gene-0.4, g56536, g13584, g50106, maker-scaffold05096-snap-gene-0.12, maker-scaffold13848-augustus-gene-0.5,
g79578, maker-scaffold01581-augustus-gene-0.26, g21413, g32088, g27329, maker-scaffold03516-augustus-gene-0.18, g42157, maker-scaffold04624-augustus-gene-0.18, g28664, g1358, g54042, g75173, maker-scaffold05784-augustus-gene-0.8, g31417, augustus_masked-scaffold09176-abinit-gene-0.2, augustus_masked-scaffold00817-abinit-gene-0.9, augustus_masked-scaffold00570-abinit-gene-0.0, maker-scaffold18360-augustus-gene-0.4, augustus_masked-scaffold00370-abinit-gene-1.0, g42134, augustus_masked-scaffold02236-abinit-gene-0.2, g10828, g30682, g4774, snap_masked-scaffold02245-abinit-gene-0.11,
g33226, g16420, g16515, maker-scaffold01157-augustus-gene-0.38, augustus_masked-scaffold11618-abinit-gene-0.3, g52298, g27465, maker-scaffold07438-augustus-gene-0.17, g5387, g20723, g53642, g68005, maker-scaffold19416-snap-gene-0.5, maker-scaffold01779-augustus-gene-0.29, g5647, g22363, g25686, g26139, g3407, g61742, snap_masked-scaffold00237-abinit-gene-0.20, snap_masked-scaffold06697-abinit-gene-0.4, maker-scaffold01466-snap-gene-0.36, maker-scaffold09121-snap-gene-0.16, maker-scaffold10426-snap-gene-0.8,
maker-scaffold00276-augustus-gene-0.41, maker-scaffold01991-augustus-gene-0.15, g37650, augustus_masked-scaffold09379-abinit-gene-0.3, g73105, maker-scaffold04952-augustus-gene-0.20, maker-scaffold08098-snap-gene-0.6, g64748, maker-scaffold07391-augustus-gene-0.4, g9631, g7647, g15897, g46530, g70518, g25424, g44576, g37400, g40498, g32123, g50303, g34212, maker-scaffold05683-snap-gene-0.15, augustus_masked-scaffold01185-abinit-gene-0.12, g28897, g26733,
maker-scaffold02732-augustus-gene-0.18, g61684, maker-scaffold06936-augustus-gene-0.16, g74742, g47631, g37229, maker-scaffold01572-snap-gene-0.36, g70416, g43992, g27252, g59381, g48928, g64218, g41071, g22463, augustus_masked-scaffold05676-abinit-gene-0.0, maker-scaffold05361-snap-gene-0.21, g38206, augustus_masked-scaffold18438-abinit-gene-0.2, maker-scaffold07684-augustus-gene-0.15, g15686, maker-scaffold01663-augustus-gene-0.31, g40354, g29304, g19052,
g11920, snap_masked-scaffold13432-abinit-gene-0.2, g14003, g65613, g66954, g23922, maker-scaffold05340-augustus-gene-0.11, g28583, g27652, augustus_masked-scaffold03333-abinit-gene-0.1, g10537, g15721, g2767, maker-scaffold02042-augustus-gene-0.22, g55367, g39730, augustus_masked-scaffold00800-abinit-gene-0.6, augustus_masked-scaffold00600-abinit-gene-0.11, g58627, g69100, g61179, g37589, g48128, snap_masked-scaffold14561-abinit-gene-0.0, g29002,
g25629, snap_masked-scaffold00239-abinit-gene-0.23, g78955, maker-scaffold03267-augustus-gene-0.16, maker-scaffold15610-augustus-gene-0.4, g76216, g25290, maker-scaffold01770-augustus-gene-0.21, g17833, g58130, maker-scaffold00890-snap-gene-0.39, g49985, augustus_masked-scaffold06047-abinit-gene-0.0, g22119, augustus_masked-scaffold10068-abinit-gene-0.0, augustus_masked-scaffold00008-abinit-gene-0.1, g44639, g36268, g58475, g66858, g13940, snap_masked-scaffold08404-abinit-gene-0.6, g51365, g40935, maker-scaffold01610-augustus-gene-0.42,
maker-scaffold00995-snap-gene-0.37, g44161, g5819, g60378, snap_masked-scaffold19071-abinit-gene-0.2, g38001, maker-scaffold00013-snap-gene-2.32, maker-scaffold04780-augustus-gene-0.27, maker-scaffold00494-augustus-gene-1.7, maker-scaffold17038-augustus-gene-0.3, g66945, maker-scaffold00327-snap-gene-0.44, g24249, g30293, g14082, g60757, g32109, g39277, g20491, maker-scaffold13648-augustus-gene-0.6, g21323, g68680, g66165, g53772, maker-scaffold01585-augustus-gene-0.26,
g72900, g15435, g33922, maker-scaffold18072-snap-gene-0.3, g22361, g39664, augustus_masked-scaffold03164-abinit-gene-0.5, maker-scaffold08277-augustus-gene-0.8, g38769, maker-scaffold05487-snap-gene-0.22, g6214, maker-scaffold01148-augustus-gene-0.37, g39852, augustus_masked-scaffold03260-abinit-gene-0.7, g4903, maker-scaffold00030-snap-gene-2.13, g55161, g16901, g20928, g24484, g33590, g44005, maker-scaffold02272-snap-gene-0.44, g46199, g50680,
g61487, g37608, maker-scaffold09053-augustus-gene-0.10, g62635, maker-scaffold12163-snap-gene-0.5, g30458, g15725, g35002, g44091, g64082, maker-scaffold30363-augustus-gene-0.3, g61434, maker-scaffold02896-snap-gene-0.32, augustus_masked-scaffold07455-abinit-gene-0.3, g22930, g10314, g67219, g36750, g23458, g37195, augustus_masked-scaffold07760-abinit-gene-0.2, g54113, g43706, g42792, g27990,
g78649, g64838, maker-scaffold11718-snap-gene-0.7, maker-scaffold02168-snap-gene-0.16, augustus_masked-scaffold02730-abinit-gene-0.6, maker-scaffold01950-augustus-gene-0.30, g62457, augustus_masked-scaffold00200-abinit-gene-0.3, augustus_masked-scaffold01208-abinit-gene-0.3, augustus_masked-scaffold15355-abinit-gene-0.0, g41714, augustus_masked-scaffold00315-abinit-gene-1.7, maker-scaffold03672-snap-gene-0.24, snap_masked-scaffold06140-abinit-gene-0.9, g49504, g27641, g19194, g22739, augustus_masked-scaffold17717-abinit-gene-0.0, maker-scaffold08376-augustus-gene-0.5, maker-scaffold01443-augustus-gene-0.32, g189, g23443, maker-scaffold01043-augustus-gene-0.24, maker-scaffold02104-augustus-gene-0.29,
g76390, snap_masked-scaffold03208-abinit-gene-0.12, g6533, g61323, g33141, g34692, g31390, augustus_masked-scaffold26104-abinit-gene-0.0, g60758, augustus_masked-scaffold00196-abinit-gene-1.9, g24892, g47589, g69677, g70359, g30686, g12673, g42386, augustus_masked-scaffold20754-abinit-gene-0.0, g38433, maker-scaffold01661-snap-gene-0.17, g41217, augustus_masked-scaffold00413-abinit-gene-0.1, augustus_masked-scaffold01250-abinit-gene-0.10, augustus_masked-scaffold01905-abinit-gene-0.0, g64382,
augustus_masked-scaffold04403-abinit-gene-0.0, g3353, g36630, maker-scaffold04579-augustus-gene-0.18, g33479, g15330, maker-scaffold03455-augustus-gene-0.11, g41858, g37432, g60282, g42729, g35282, g13335, g50185, g29953, augustus_masked-scaffold07328-abinit-gene-0.1, maker-scaffold02485-augustus-gene-0.26, g12088, augustus_masked-scaffold20183-abinit-gene-0.1, g47434, maker-scaffold02283-augustus-gene-0.20, g62206, g32530, augustus_masked-scaffold02714-abinit-gene-0.8, maker-scaffold05179-augustus-gene-0.16,
maker-scaffold04058-augustus-gene-0.21, g53564, g61266, maker-scaffold01199-snap-gene-0.29, g23527, g16156, maker-scaffold00573-augustus-gene-1.9, maker-scaffold05987-augustus-gene-0.18, g24054, g6000, maker-scaffold03709-snap-gene-0.15, g75086, g75147, g32400, g40536, g70412, g74945, g57041, g41389, g50399, g40816, g55409, g12361, g59996, g62303,
g25271, maker-scaffold14604-snap-gene-0.3, g35371, g6238, g31596, g29992, g42806, g14912, g919, snap_masked-scaffold07236-abinit-gene-0.5, augustus_masked-scaffold07749-abinit-gene-0.1, maker-scaffold07996-augustus-gene-0.5, g38193, g2553, maker-scaffold19481-snap-gene-0.5, maker-scaffold00229-snap-gene-1.24, g59659, g23726, g39522, g62811, g22309, maker-scaffold14222-augustus-gene-0.6, g36809, maker-scaffold03865-snap-gene-0.18, g1183,
g30420, g69038, g36444, g12363, augustus_masked-scaffold00670-abinit-gene-0.16, g38680, g29052, g67143, g42378, maker-scaffold06011-snap-gene-0.13, g38623, g45366, g15967, g45391, augustus_masked-scaffold03427-abinit-gene-0.0, g14977, maker-scaffold11117-snap-gene-0.6, g23470, g64048, g35588, maker-scaffold02858-snap-gene-0.18, g69640, g54007, g41685, snap_masked-scaffold00329-abinit-gene-1.21,
g20835, maker-scaffold00221-snap-gene-1.27, g32498, g66305, g41887, maker-scaffold00688-snap-gene-0.40, g38779, g992, g4916, maker-scaffold01976-augustus-gene-0.34, g25568, snap_masked-scaffold30888-abinit-gene-0.1, maker-scaffold06884-augustus-gene-0.12, g47054, maker-scaffold06450-augustus-gene-0.17, augustus_masked-scaffold04900-abinit-gene-0.13, g49285, augustus_masked-scaffold01219-abinit-gene-0.1, maker-scaffold02841-snap-gene-0.29, maker-scaffold20937-augustus-gene-0.3, maker-scaffold04269-snap-gene-0.27, g15706, g22302, g61674, maker-scaffold02450-snap-gene-0.33,
g48017, maker-scaffold06942-snap-gene-0.15, g2807, maker-scaffold04545-augustus-gene-0.17, snap_masked-scaffold00878-abinit-gene-0.17, g38452, augustus_masked-scaffold12915-abinit-gene-0.0, g9002, maker-scaffold12016-snap-gene-0.6, g11459, g1653, g22791, g58419, g24758, augustus_masked-scaffold02020-abinit-gene-0.3, maker-scaffold01628-augustus-gene-0.26, g6259, snap_masked-scaffold01573-abinit-gene-0.38, g25485, g19828, maker-scaffold03269-snap-gene-0.19, g9953, g2097, g21872, maker-scaffold05945-snap-gene-0.13,
augustus_masked-scaffold06785-abinit-gene-0.1, maker-scaffold06513-snap-gene-0.22, g43529, maker-scaffold22684-augustus-gene-0.3, g12579, maker-scaffold01609-augustus-gene-0.37, maker-scaffold07340-augustus-gene-0.5, maker-scaffold00906-snap-gene-0.42, g15055, g62438, maker-scaffold01711-augustus-gene-0.34, maker-scaffold20437-augustus-gene-0.2, maker-scaffold00045-snap-gene-1.66, maker-scaffold14494-snap-gene-0.4, g4494, g15798, g19037, maker-scaffold01667-snap-gene-0.36, maker-scaffold01472-snap-gene-0.43, g61619, augustus_masked-scaffold02081-abinit-gene-0.1, maker-scaffold07706-snap-gene-0.7, g73699, maker-scaffold05562-augustus-gene-0.23, maker-scaffold06703-augustus-gene-0.12,
g23652, maker-scaffold00332-snap-gene-0.53, augustus_masked-scaffold03122-abinit-gene-0.8, maker-scaffold01694-augustus-gene-0.39, g41173, g28699, g69215, g49530, maker-scaffold00457-augustus-gene-0.19, g41684, g37581, snap_masked-scaffold03226-abinit-gene-0.18, g76796, g56587, g75475, g25668, maker-scaffold09553-snap-gene-0.8, g33696, maker-scaffold02094-snap-gene-0.27, g3682, g26766, g56092, maker-scaffold01047-augustus-gene-0.41, maker-scaffold00211-augustus-gene-0.41, g27462,
g46044, maker-scaffold02669-snap-gene-0.32, g23759, augustus_masked-scaffold00356-abinit-gene-0.8, maker-scaffold06042-snap-gene-0.11, g87, g68299, augustus_masked-scaffold05677-abinit-gene-0.12, g10531, g37821, g4735, g60951, g4087, g54149, g21130, g7794, g8503, g1637, g27534, g59156, g51929, g16008, g30347, g58487, maker-scaffold01507-snap-gene-0.36,
maker-scaffold03936-augustus-gene-0.15, maker-scaffold00418-snap-gene-1.11, snap_masked-scaffold14937-abinit-gene-0.3, g11654, g31880, g1950, augustus_masked-scaffold07503-abinit-gene-0.3, g18985, g47716, g37988, g43191, g6297, g8953, g3253, g38020, maker-scaffold08667-augustus-gene-0.5, maker-scaffold06097-augustus-gene-0.5, g29812, augustus_masked-scaffold02414-abinit-gene-0.0, g2382, augustus_masked-scaffold08861-abinit-gene-0.0, g7916, g28104, g64559, g32895

Regulon: maker-scaffold00227-augustus-gene-0.34 targets
